Gut microbiome atlas model msp_0926: Metabolism of xenobiotics by cytochrome P450
Organism: unclassified Dialister (metagenomic species pangenome msp_0926)
18 reactions.
The model file names no subsystems; reactions are grouped by the subsystem or pathway that their identifiers have in BiGG, VMH, KEGG or MetaCyc, so a group may be only a fragment of its pathway.

1. 2,2-Dichloroacetaldehyde:glutathione R-transferase (rxn04894), EC 2.5.1.18
   S-(2,2-Dichloro-1-hydroxy)ethyl glutathione => GSH + 2,2-Dichloroacetaldehyde  (cytosol)

2. RX:glutathione R-transferase (rxn04809), EC 2.5.1.18
   GSH + (1R,2S)-Naphthalene epoxide => (1R)-Hydroxy-(2R)-glutathionyl-1,2-dihydronaphthalene  (cytosol)

3. RX:glutathione R-transferase (rxn04810), EC 2.5.1.18
   GSH + (1S,2R)-Naphthalene epoxide => (1R)-Glutathionyl-(2R)-hydroxy-1,2-dihydronaphthalene  (cytosol)

4. RX:glutathione R-transferase (rxn04811), EC 2.5.1.18
   GSH + (1S,2R)-Naphthalene epoxide => (1S)-Hydroxy-(2S)-glutathionyl-1,2-dihydronaphthalene  (cytosol)

5. 1-Nitronaphthalene-7,8-oxide:glutathione R-transferase (rxn04830), EC 2.5.1.18
   GSH + 1-Nitronaphthalene-7,8-oxide => 1-Nitro-7-hydroxy-8-glutathionyl-7,8-dihydronaphthalene  (cytosol)

6. 1-Nitronaphthalene-7,8-oxide:glutathione R-transferase (rxn04831), EC 2.5.1.18
   GSH + 1-Nitronaphthalene-7,8-oxide => 1-Nitro-7-glutathionyl-8-hydroxy-7,8-dihydronaphthalene  (cytosol)

7. 1-Nitronaphthalene-5,6-oxide:glutathione R-transferase (rxn04832), EC 2.5.1.18
   GSH + 1-Nitronaphthalene-5,6-oxide => 1-Nitro-5-hydroxy-6-glutathionyl-5,6-dihydronaphthalene  (cytosol)

8. 1-Nitronaphthalene-5,6-oxide:glutathione R-transferase (rxn04833), EC 2.5.1.18
   GSH + 1-Nitronaphthalene-5,6-oxide => 1-Nitro-5-glutathionyl-6-hydroxy-5,6-dihydronaphthalene  (cytosol)

9. Bromobenzene-3,4-oxide:glutathione R-transferase (rxn04872), EC 2.5.1.18
   GSH + Bromobenzene-3,4-oxide <=> 3,4-Dihydro-3-hydroxy-4-S-glutathionyl bromobenzene  (cytosol)

10. Bromobenzene-2,3-oxide:glutathione R-transferase (rxn04873), EC 2.5.1.18
   GSH + Bromobenzene-2,3-oxide <=> 2,3-Dihydro-2-S-glutathionyl-3-hydroxy bromobenzene  (cytosol)

11. Benzo[a]pyrene-4,5-oxide:glutathione R-transferase (rxn04886), EC 2.5.1.18
   GSH + Benzo[a]pyrene-4,5-oxide => 4,5-Dihydro-4-hydroxy-5-S-glutathionyl-benzo[a]pyrene  (cytosol)

12. Benzo[a]pyrene-7,8-diol:glutathione R-transferase (rxn04887), EC 2.5.1.18
   GSH + Benzo[a]pyrene-7,8-diol <=> H2O + 7,8-Dihydro-7-hydroxy-8-S-glutathionyl-benzo[a]pyrene  (cytosol)

13. 1,1-Dichloroethylene epoxide:glutathione R-transferase (rxn04895), EC 2.5.1.18
   GSH + 2,2-Dichlorooxirane <=> H+ + Cl- + 2-(S-Glutathionyl)acetyl chloride  (cytosol)

14. Chloroacetyl chloride:glutathione R-transferase (rxn04896), EC 2.5.1.18
   GSH + Chloroacetyl chloride <=> H+ + Cl- + S-(2-Chloroacetyl)glutathione  (cytosol)

15. Trichloroethene:glutathione R-transferase (rxn04903), EC 2.5.1.18
   GSH + TCE <=> H+ + Cl- + DCVG  (cytosol)

16. 2-(S-Glutathionyl)acetyl chloride:glutathione R-transferase (rxn07181), EC 2.5.1.18
   GSH + 2-(S-Glutathionyl)acetyl chloride <=> H+ + Cl- + 2-(S-Glutathionyl)acetyl glutathione  (cytosol)

17. 1,2-Dibromoethane:glutathione R-transferase (rxn04916), EC 2.5.1.18
   GSH + 1,2-Dibromoethane <=> H+ + 2 HBr + Glutathione episulfonium ion  (cytosol)

18. 2-Bromoacetaldehyde:glutathione R-transferase (rxn04919), EC 2.5.1.18
   GSH + 2-Bromoacetaldehyde <=> H+ + HBr + S-(Formylmethyl)glutathione  (cytosol)